MapMan bin: Cell division > cell cycle organisation > cell cycle control > MuvB/DREAM regulatory complexes > E2F-DP dimer > component E2F
Species: Spirodela polyrhiza
Database: MapMan bin assignment (MapMan store resource 545)
Identifier: 13.2.1.9.4.1
Parent bin: Cell division > cell cycle organisation > cell cycle control > MuvB/DREAM regulatory complexes > E2F-DP dimer

Genes assigned to this bin (2):
- spipo1g0063200
- spipo2g0120300
